Ribosome 30S subunit in Couchioplanes caeruleus TL65

Genome GCF_023499255.1 (Actinomycetota); 18 of 21 orthologous groups present.

- RpsA, Ribosomal protein S1 (COG0539): COUCH_RS29230 (WP_249608425.1, 503 aa)
- RpsB, Ribosomal protein S2 (COG0052): COUCH_RS08255 (WP_249611482.1, 305 aa)
- RpsC, Ribosomal protein S3 (COG0092): COUCH_RS35240 (WP_249609467.1, 286 aa)
- RpsD, Ribosomal protein S4 or related protein (COG0522): COUCH_RS29430 (WP_249608461.1, 202 aa), COUCH_RS35125 (WP_199515824.1, 208 aa)
- RpsE, Ribosomal protein S5 (COG0098): COUCH_RS35185 (WP_199515831.1, 206 aa)
- RpsF, Ribosomal protein S6 (COG0360): COUCH_RS01185 (WP_067509699.1, 96 aa)
- RpsG, Ribosomal protein S7 (COG0049): COUCH_RS35290 (WP_249609472.1, 156 aa)
- RpsH, Ribosomal protein S8 (COG0096): COUCH_RS35200 (WP_071803329.1, 135 aa)
- RpsI, Ribosomal protein S9 (COG0103): COUCH_RS34985 (WP_275980029.1, 169 aa)
- RpsJ, Ribosomal protein S10 (COG0051): COUCH_RS35275 (WP_007073037.1, 102 aa)
- RpsK, Ribosomal protein S11 (COG0100): COUCH_RS35130 (WP_014440747.1, 135 aa)
- RpsL, Ribosomal protein S12 (COG0048): COUCH_RS35295 (WP_014440718.1, 124 aa)
- RpsM, Ribosomal protein S13 (COG0099): COUCH_RS35135 (WP_199515825.1, 126 aa)
- RpsN, Ribosomal protein S14 (COG0199): COUCH_RS35205 (WP_106130632.1, 61 aa)
- RpsO, Ribosomal protein S15P/S13E (COG0184): COUCH_RS08530 (WP_249611526.1, 89 aa)
- RpsP, Ribosomal protein S16 (COG0228): COUCH_RS08140 (WP_249611466.1, 172 aa)
- RpsQ, Ribosomal protein S17 (COG0186): COUCH_RS35225 (WP_249609466.1, 91 aa)
- RpsT, Ribosomal protein S20 (COG0268): COUCH_RS31860 (WP_249608895.1, 88 aa)
Not found in this genome: RpsR (COG0238), RpsS (COG0185), RpsU (COG0828)
